Pathway: Basal transcription factors - Pyrobaculum neutrophilum
KEGG pathway tne03022
Organism: Pyrobaculum neutrophilum (Prokaryotes > Archaea > Thermoproteota > Pyrobaculum)
Genes are placed on KEGG's reference pathway by orthology. The organism may not use every step.
Class: Genetic Information Processing > Transcription

Genes:
Tneu_0694: Transcription factor TFIIB cyclin-related [K03124]
Tneu_1563: Zinc finger TFIIB-type domain protein [K03124]
Tneu_1352: 2-alkenal reductase [K03120]
Tneu_0032: Transcription factor TFIIE, alpha subunit [K03136]
Tneu_1737: DEAD_2 domain protein [K10844; EC 5.6.2.3]
